S-adenosyl-L-methionine biosynthesis in Haloarcula mannanilytica

Class: Amino-acid biosynthesis. Proteins placed by automatic annotation (unreviewed entries).

Sub-pathway: S-adenosyl-L-methionine from L-methionine
Step 1 of 1: methionine adenosyltransferase (EC 2.5.1.6). Genes: mat (Harman_34820, A0A4C2EPB4), mat (Harman_41340, A0A4C2EVF8)
  L-methionine + ATP + H2O = S-adenosyl-L-methionine + phosphate + diphosphate [RHEA:21080]
